Aeromonas_bestiarum_S24_bc24__testmultiplegenomes_RAST_fbamodel_SEED_model (TheMEMOLab/SalmonMicrobialGenomeAtlas_SMGA): Reactions with no subsystem (part 2 of 3)
Organism: Aeromonas bestiarum
312 reactions and 256 genes.

- Glycerol-3-phosphate + CDP-1,2-dioctadecanoylglycerol <=> CMP + Phosphatidylglycerophosphate dioctadecanoyl in the cytosol_0. Phosphatidylglycerol synthase (n-C18:0) (EC 2.7.8.5), encoded by Aeromonas_bestiarum_S24_bc24__testmultiplegenomes.RAST.CDS.2230.
- H2O + Phosphatidylglycerophosphate dioctadecanoyl => Phosphate + H+ + Phosphatidylglycerol dioctadecanoyl in the cytosol_0. phosphatidylglycerol phosphate phosphatase (n-C18:0) (EC 3.1.3.27), encoded by Aeromonas_bestiarum_S24_bc24__testmultiplegenomes.RAST.CDS.1677 or Aeromonas_bestiarum_S24_bc24__testmultiplegenomes.RAST.CDS.2382.
- 2 Phosphatidylglycerol dioctadecanoyl => Glycerol + Stearoylcardiolipin (B. subtilis) in the cytosol_0. stearoyl-cardiolipin synthase, encoded by unknown gene.
- Glycerol-3-phosphate + Myristoyl-ACP => ACP + 1-tetradecanoyl-sn-glycerol 3-phosphate in the cytosol_0. glycerol-3-phosphate acyltransferase (C14:0) (EC 2.3.1.15), encoded by Aeromonas_bestiarum_S24_bc24__testmultiplegenomes.RAST.CDS.515.
- H+ + Myristoyl-ACP + 1-tetradecanoyl-sn-glycerol 3-phosphate => ACP + 1,2-ditetradecanoyl-sn-glycerol 3-phosphate in the cytosol_0. 1-tetradecanoyl-sn-glycerol 3-phosphate O-acyltransferase (n-C14:0) (EC 2.3.1.51), encoded by Aeromonas_bestiarum_S24_bc24__testmultiplegenomes.RAST.CDS.1241.
- CTP + 1,2-ditetradecanoyl-sn-glycerol 3-phosphate => PPi + H+ + CDP-1,2-ditetradecanoylglycerol in the cytosol_0. CDP-diacylglycerol synthetase (n-C14:0) (EC 2.7.7.41), encoded by Aeromonas_bestiarum_S24_bc24__testmultiplegenomes.RAST.CDS.3961.
- L-Serine + CDP-1,2-ditetradecanoylglycerol => CMP + 2 H+ + phosphatidylserine ditetradecanoyl in the cytosol_0. Phosphatidylserine syntase (n-C14:0) (EC 2.7.8.8), encoded by Aeromonas_bestiarum_S24_bc24__testmultiplegenomes.RAST.CDS.415.
- 2 H+ + phosphatidylserine ditetradecanoyl => CO2 + phosphatidylethanolamine ditetradecanoyl in the cytosol_0. Phosphatidylserine decarboxylase (n-C14:0) (EC 4.1.1.65), encoded by Aeromonas_bestiarum_S24_bc24__testmultiplegenomes.RAST.CDS.863 or Aeromonas_bestiarum_S24_bc24__testmultiplegenomes.RAST.CDS.1543.
- Glycerol-3-phosphate + CDP-1,2-ditetradecanoylglycerol <=> CMP + Phosphatidylglycerophosphate ditetradecanoyl in the cytosol_0. Phosphatidylglycerol synthase (n-C14:0) (EC 2.7.8.5), encoded by Aeromonas_bestiarum_S24_bc24__testmultiplegenomes.RAST.CDS.2230.
- H2O + Phosphatidylglycerophosphate ditetradecanoyl => Phosphate + H+ + Phosphatidylglycerol ditetradecanoyl in the cytosol_0. phosphatidylglycerol phosphate phosphatase (n-C14:0) (EC 3.1.3.27), encoded by Aeromonas_bestiarum_S24_bc24__testmultiplegenomes.RAST.CDS.1677 or Aeromonas_bestiarum_S24_bc24__testmultiplegenomes.RAST.CDS.2382.
- H2O + 1-tetradecanoyl-sn-glycerol 3-phosphate <=> H+ + Glycerol-3-phosphate + Myristic acid in the cytosol_0. Lysophospholipase L1 (2-acylglycerophosphotidate, n-C14:0) (periplasm) (EC 3.1.1.5), encoded by Aeromonas_bestiarum_S24_bc24__testmultiplegenomes.RAST.CDS.2330 or Aeromonas_bestiarum_S24_bc24__testmultiplegenomes.RAST.CDS.587.
- Glycerol-3-phosphate + fa1coa => CoA + 1-isotetradecanoyl-sn-glycerol 3-phosphate in the cytosol_0. isotetradecanoyl-glycerol-3-phosphate O-acyltransferase (EC 2.3.1.15), encoded by Aeromonas_bestiarum_S24_bc24__testmultiplegenomes.RAST.CDS.515.
- Glycerol-3-phosphate + Myristoyl-CoA => CoA + 1-tetradecanoyl-sn-glycerol 3-phosphate in the cytosol_0. myristoyl-glycerol-3-phosphate O-acyltransferase (EC 2.3.1.15), encoded by Aeromonas_bestiarum_S24_bc24__testmultiplegenomes.RAST.CDS.515.
- 2 H+ + Glycerol-3-phosphate + Octadecenoyl-ACP => ACP + 1-octadec-11-enoyl-sn-glycerol 3-phosphate in the cytosol_0. glycerol-3-phosphate acyltransferase (C18:1) (EC 2.3.1.15), encoded by Aeromonas_bestiarum_S24_bc24__testmultiplegenomes.RAST.CDS.515.
- H+ + Octadecenoyl-ACP + 1-octadec-11-enoyl-sn-glycerol 3-phosphate => ACP + 1,2-dioctadec-11-enoyl-sn-glycerol 3-phosphate in the cytosol_0. 1-octadec-7-enoyl-sn-glycerol 3-phosphate O-acyltransferase (n-C18:1) (EC 2.3.1.51), encoded by Aeromonas_bestiarum_S24_bc24__testmultiplegenomes.RAST.CDS.1241.
- ATP + 1,2-Diacyl-sn-glycerol dioctadec-11-enoyl <=> ADP + 1,2-dioctadec-11-enoyl-sn-glycerol 3-phosphate in the cytosol_0. diacylglycerol kinase (n-C18:1) (EC 2.7.1.107), encoded by Aeromonas_bestiarum_S24_bc24__testmultiplegenomes.RAST.CDS.2323.
- CTP + 1,2-dioctadec-11-enoyl-sn-glycerol 3-phosphate => PPi + H+ + CDP-1,2-dioctadec-11-enoylglycerol in the cytosol_0. CDP-diacylglycerol synthetase (n-C18:1) (EC 2.7.7.41), encoded by Aeromonas_bestiarum_S24_bc24__testmultiplegenomes.RAST.CDS.3961.
- L-Serine + CDP-1,2-dioctadec-11-enoylglycerol => CMP + 2 H+ + phosphatidylserine dioctadec-11-enoyl in the cytosol_0. Phosphatidylserine syntase (n-C18:1) (EC 2.7.8.8), encoded by Aeromonas_bestiarum_S24_bc24__testmultiplegenomes.RAST.CDS.415.
- 2 H+ + phosphatidylserine dioctadec-11-enoyl => CO2 + phosphatidylethanolamine dioctadec-11-enoyl in the cytosol_0. Phosphatidylserine decarboxylase (n-C18:1) (EC 4.1.1.65), encoded by Aeromonas_bestiarum_S24_bc24__testmultiplegenomes.RAST.CDS.1543 or Aeromonas_bestiarum_S24_bc24__testmultiplegenomes.RAST.CDS.863.
- Glycerol-3-phosphate + CDP-1,2-ditetradec-7-enoylglycerol <=> CMP + Phosphatidylglycerophosphate ditetradec-7-enoyl in the cytosol_0. Phosphatidylglycerol synthase (n-C14:1) (EC 2.7.8.5), encoded by Aeromonas_bestiarum_S24_bc24__testmultiplegenomes.RAST.CDS.2230.
- H2O + Phosphatidylglycerophosphate ditetradec-7-enoyl => Phosphate + H+ + Phosphatidylglycerol ditetradec-7-enoyl in the cytosol_0. phosphatidylglycerol phosphate phosphatase (n-C14:1) (EC 3.1.3.27), encoded by Aeromonas_bestiarum_S24_bc24__testmultiplegenomes.RAST.CDS.1677 or Aeromonas_bestiarum_S24_bc24__testmultiplegenomes.RAST.CDS.2382.
- H2O + 2-tetradecanoyl-sn-glycerol 3-phosphate <=> 2 H+ + Glycerol-3-phosphate + Myristic acid in the cytosol_0. Lysophospholipase L2 (2-acylglycerophosphotidate, n-C14:0) (EC 3.1.1.5), encoded by Aeromonas_bestiarum_S24_bc24__testmultiplegenomes.RAST.CDS.2330 or Aeromonas_bestiarum_S24_bc24__testmultiplegenomes.RAST.CDS.587.
- H2O + Glycerophosphoserine <=> L-Serine + H+ + Glycerol-3-phosphate in the cytosol_0. Glycerophosphodiester phosphodiesterase (Glycerophosphoserine) (EC 3.1.4.46), encoded by Aeromonas_bestiarum_S24_bc24__testmultiplegenomes.RAST.CDS.1787.
- L-Serine + CDP-1,2-diisohexadecanoylglycerol => CMP + 2 H+ + Diisohexadecanoylphosphatidylserine in the cytosol_0. isohexadecanoyl-CDPdiacylglycerol-serine O-phosphatidyltransferase (EC 2.7.8.8), encoded by Aeromonas_bestiarum_S24_bc24__testmultiplegenomes.RAST.CDS.415.
- 2 H+ + Diisohexadecanoylphosphatidylserine => CO2 + Diisohexadecanoylphosphatidylethanolamine in the cytosol_0. isohexadecanoyl-phosphatidylserine decarboxylase (EC 4.1.1.65), encoded by Aeromonas_bestiarum_S24_bc24__testmultiplegenomes.RAST.CDS.863 or Aeromonas_bestiarum_S24_bc24__testmultiplegenomes.RAST.CDS.1543.
- L-Serine + CDP-1,2-diisotetradecanoylglycerol => CMP + 2 H+ + Diisotetradecanoylphosphatidylserine in the cytosol_0. isotetradecanoyl-CDPdiacylglycerol-serine O-phosphatidyltransferase (EC 2.7.8.8), encoded by Aeromonas_bestiarum_S24_bc24__testmultiplegenomes.RAST.CDS.415.
- 2 H+ + Diisotetradecanoylphosphatidylserine => CO2 + Diisotetradecanoylphosphatidylethanolamine in the cytosol_0. isotetradecanoyl-phosphatidylserine decarboxylase (EC 4.1.1.65), encoded by Aeromonas_bestiarum_S24_bc24__testmultiplegenomes.RAST.CDS.863 or Aeromonas_bestiarum_S24_bc24__testmultiplegenomes.RAST.CDS.1543.
- L-Serine + CDP-1,2-dihexadec-9-enoylglycerol => CMP + 2 H+ + phosphatidylserine dihexadec-9-enoyl in the cytosol_0. Phosphatidylserine syntase (n-C16:1) (EC 2.7.8.8), encoded by Aeromonas_bestiarum_S24_bc24__testmultiplegenomes.RAST.CDS.415.
- 2 H+ + phosphatidylserine dihexadec-9-enoyl => CO2 + phosphatidylethanolamine dihexadec-9enoyl in the cytosol_0. Phosphatidylserine decarboxylase (n-C16:1) (EC 4.1.1.65), encoded by Aeromonas_bestiarum_S24_bc24__testmultiplegenomes.RAST.CDS.863 or Aeromonas_bestiarum_S24_bc24__testmultiplegenomes.RAST.CDS.1543.
- L-Serine + CDP-1,2-dianteisopentadecanoylglycerol => CMP + 2 H+ + Dianteisopentadecanoylphosphatidylserine in the cytosol_0. anteisopentadecanoyl-CDPdiacylglycerol-serine O-phosphatidyltransferase (EC 2.7.8.8), encoded by Aeromonas_bestiarum_S24_bc24__testmultiplegenomes.RAST.CDS.415.
- 2 H+ + Dianteisopentadecanoylphosphatidylserine => CO2 + Dianteisopentadecanoylphosphatidylethanolamine in the cytosol_0. anteisopentadecanoyl-phosphatidylserine decarboxylase (EC 4.1.1.65), encoded by Aeromonas_bestiarum_S24_bc24__testmultiplegenomes.RAST.CDS.863 or Aeromonas_bestiarum_S24_bc24__testmultiplegenomes.RAST.CDS.1543.
- L-Serine + CDP-1,2-dianteisoheptadecanoylglycerol => CMP + 2 H+ + Dianteisoheptadecanoylphosphatidylserine in the cytosol_0. anteisoheptadecanoyl-CDPdiacylglycerol-serine O-phosphatidyltransferase (EC 2.7.8.8), encoded by Aeromonas_bestiarum_S24_bc24__testmultiplegenomes.RAST.CDS.415.
- 2 H+ + Dianteisoheptadecanoylphosphatidylserine => CO2 + Dianteisoheptadecanoylphosphatidylethanolamine in the cytosol_0. anteisoheptadecanoyl-phosphatidylserine decarboxylase (EC 4.1.1.65), encoded by Aeromonas_bestiarum_S24_bc24__testmultiplegenomes.RAST.CDS.1543 or Aeromonas_bestiarum_S24_bc24__testmultiplegenomes.RAST.CDS.863.
- L-Serine + CDP-1,2-dioctadecanoylglycerol => CMP + 2 H+ + phosphatidylserine dioctadecanoyl in the cytosol_0. Phosphatidylserine syntase (n-C18:0) (EC 2.7.8.8), encoded by Aeromonas_bestiarum_S24_bc24__testmultiplegenomes.RAST.CDS.415.
- 2 H+ + phosphatidylserine dioctadecanoyl => CO2 + phosphatidylethanolamine dioctadecanoyl in the cytosol_0. Phosphatidylserine decarboxylase (n-C18:0) (EC 4.1.1.65), encoded by Aeromonas_bestiarum_S24_bc24__testmultiplegenomes.RAST.CDS.1543 or Aeromonas_bestiarum_S24_bc24__testmultiplegenomes.RAST.CDS.863.
- L-Serine + CDP-1,2-didodecanoylglycerol => CMP + 2 H+ + phosphatidylserine didodecanoyl in the cytosol_0. Phosphatidylserine syntase (n-C12:0) (EC 2.7.8.8), encoded by Aeromonas_bestiarum_S24_bc24__testmultiplegenomes.RAST.CDS.415.
- 2 H+ + phosphatidylserine didodecanoyl => CO2 + phosphatidylethanolamine didodecanoyl in the cytosol_0. Phosphatidylserine decarboxylase (n-C12:0) (EC 4.1.1.65), encoded by Aeromonas_bestiarum_S24_bc24__testmultiplegenomes.RAST.CDS.1543 or Aeromonas_bestiarum_S24_bc24__testmultiplegenomes.RAST.CDS.863.
- L-Serine + CDP-1,2-diisopentadecanoylglycerol => CMP + 2 H+ + Diisopentadecanoylphosphatidylserine in the cytosol_0. isopentadecanoyl-CDPdiacylglycerol-serine O-phosphatidyltransferase (EC 2.7.8.8), encoded by Aeromonas_bestiarum_S24_bc24__testmultiplegenomes.RAST.CDS.415.
- 2 H+ + Diisopentadecanoylphosphatidylserine => CO2 + Diisopentadecanoylphosphatidylethanolamine in the cytosol_0. isopentadecanoyl-phosphatidylserine decarboxylase (EC 4.1.1.65), encoded by Aeromonas_bestiarum_S24_bc24__testmultiplegenomes.RAST.CDS.863 or Aeromonas_bestiarum_S24_bc24__testmultiplegenomes.RAST.CDS.1543.
- L-Serine + CDP-1,2-diisoheptadecanoylglycerol => CMP + 2 H+ + Diisoheptadecanoylphosphatidylserine in the cytosol_0. isoheptadecanoyl-CDPdiacylglycerol-serine O-phosphatidyltransferase (EC 2.7.8.8), encoded by Aeromonas_bestiarum_S24_bc24__testmultiplegenomes.RAST.CDS.415.
- 2 H+ + Diisoheptadecanoylphosphatidylserine => CO2 + Diisoheptadecanoylphosphatidylethanolamine in the cytosol_0. isoheptadecanoyl-phosphatidylserine decarboxylase (EC 4.1.1.65), encoded by Aeromonas_bestiarum_S24_bc24__testmultiplegenomes.RAST.CDS.863 or Aeromonas_bestiarum_S24_bc24__testmultiplegenomes.RAST.CDS.1543.
- L-Serine + CDP-1,2-ditetradec-7-enoylglycerol => CMP + 2 H+ + phosphatidylserine ditetradec-7-enoyl in the cytosol_0. Phosphatidylserine syntase (n-C14:1) (EC 2.7.8.8), encoded by Aeromonas_bestiarum_S24_bc24__testmultiplegenomes.RAST.CDS.415.
- 2 H+ + phosphatidylserine ditetradec-7-enoyl => CO2 + phosphatidylethanolamine ditetradec-7-enoyl in the cytosol_0. Phosphatidylserine decarboxylase (n-C14:1) (EC 4.1.1.65), encoded by Aeromonas_bestiarum_S24_bc24__testmultiplegenomes.RAST.CDS.863 or Aeromonas_bestiarum_S24_bc24__testmultiplegenomes.RAST.CDS.1543.
- L-Serine + CDP-1,2-dihexadecanoylglycerol => CMP + 2 H+ + phosphatidylserine dihexadecanoyl in the cytosol_0. Phosphatidylserine syntase (n-C16:0) (EC 2.7.8.8), encoded by Aeromonas_bestiarum_S24_bc24__testmultiplegenomes.RAST.CDS.415.
- 2 H+ + phosphatidylserine dihexadecanoyl => CO2 + phosphatidylethanolamine dihexadecanoyl in the cytosol_0. Phosphatidylserine decarboxylase (n-C16:0) (EC 4.1.1.65), encoded by Aeromonas_bestiarum_S24_bc24__testmultiplegenomes.RAST.CDS.1543 or Aeromonas_bestiarum_S24_bc24__testmultiplegenomes.RAST.CDS.863.
- Glycerol-3-phosphate + fa12coa => CoA + 1-anteisoheptadecanoyl-sn-glycerol 3-phosphate in the cytosol_0. anteisoheptadecanoyl-glycerol-3-phosphate O-acyltransferase (EC 2.3.1.15), encoded by Aeromonas_bestiarum_S24_bc24__testmultiplegenomes.RAST.CDS.515.
- H+ + Glycerol-3-phosphate + Palmitoyl-CoA => CoA + 1-hexadecanoyl-sn-glycerol 3-phosphate in the cytosol_0. glycerol 3 phosphate acyl coa acyltransferase 16 0 (EC 2.3.1.15), encoded by Aeromonas_bestiarum_S24_bc24__testmultiplegenomes.RAST.CDS.515.
- Glycerol-3-phosphate + CDP-1,2-dianteisoheptadecanoylglycerol <=> CMP + Dianteisoheptadecanoylphosphatidylglycerophosphate in the cytosol_0. anteisoheptadecanoyl-CDPdiacylglycerol:sn-glycerol-3-phosphate 3-phosphatidyltransferase (EC 2.7.8.5), encoded by Aeromonas_bestiarum_S24_bc24__testmultiplegenomes.RAST.CDS.2230.
- H2O + Dianteisoheptadecanoylphosphatidylglycerophosphate => Phosphate + H+ + Dianteisoheptadecanoylphosphatidylglycerol in the cytosol_0. anteisoheptadecanoyl-Phosphatidylglycerophosphate phosphohydrolase (EC 3.1.3.27), encoded by Aeromonas_bestiarum_S24_bc24__testmultiplegenomes.RAST.CDS.1677 or Aeromonas_bestiarum_S24_bc24__testmultiplegenomes.RAST.CDS.2382.
- Glycerol-3-phosphate + CDP-1,2-diisoheptadecanoylglycerol <=> CMP + Diisoheptadecanoylphosphatidylglycerophosphate in the cytosol_0. isoheptadecanoyl-CDPdiacylglycerol:sn-glycerol-3-phosphate 3-phosphatidyltransferase (EC 2.7.8.5), encoded by Aeromonas_bestiarum_S24_bc24__testmultiplegenomes.RAST.CDS.2230.
- H2O + Diisoheptadecanoylphosphatidylglycerophosphate => Phosphate + H+ + Diisoheptadecanoylphosphatidylglycerol in the cytosol_0. isoheptadecanoyl-Phosphatidylglycerophosphate phosphohydrolase (EC 3.1.3.27), encoded by Aeromonas_bestiarum_S24_bc24__testmultiplegenomes.RAST.CDS.1677 or Aeromonas_bestiarum_S24_bc24__testmultiplegenomes.RAST.CDS.2382.
- 2 H+ + Glycerol-3-phosphate + Palmitoyl-ACP => ACP + 1-hexadecanoyl-sn-glycerol 3-phosphate in the cytosol_0. glycerol-3-phosphate acyltransferase (C16:0) (EC 2.3.1.15), encoded by Aeromonas_bestiarum_S24_bc24__testmultiplegenomes.RAST.CDS.515 or (Aeromonas_bestiarum_S24_bc24__testmultiplegenomes.RAST.CDS.1598 or Aeromonas_bestiarum_S24_bc24__testmultiplegenomes.RAST.CDS.2880 or Aeromonas_bestiarum_S24_bc24__testmultiplegenomes.RAST.CDS.1599).
- H2O + 1-hexadec-9-enoyl-sn-glycerol 3-phosphate <=> 2 H+ + Glycerol-3-phosphate + hexadecenoate in the cytosol_0. Lysophospholipase L1 (2-acylglycerophosphotidate, n-C16:1) (periplasm) (EC 3.1.1.5), encoded by Aeromonas_bestiarum_S24_bc24__testmultiplegenomes.RAST.CDS.2330 or Aeromonas_bestiarum_S24_bc24__testmultiplegenomes.RAST.CDS.587.
- Glycerol-3-phosphate + CDP-1,2-diisotetradecanoylglycerol <=> CMP + Diisotetradecanoylphosphatidylglycerophosphate in the cytosol_0. isotetradecanoyl-CDPdiacylglycerol:sn-glycerol-3-phosphate 3-phosphatidyltransferase (EC 2.7.8.5), encoded by Aeromonas_bestiarum_S24_bc24__testmultiplegenomes.RAST.CDS.2230.
- H2O + Diisotetradecanoylphosphatidylglycerophosphate => Phosphate + H+ + Diisotetradecanoylphosphatidylglycerol in the cytosol_0. isotetradecanoyl-Phosphatidylglycerophosphate phosphohydrolase (EC 3.1.3.27), encoded by Aeromonas_bestiarum_S24_bc24__testmultiplegenomes.RAST.CDS.1677 or Aeromonas_bestiarum_S24_bc24__testmultiplegenomes.RAST.CDS.2382.
- Glycerol-3-phosphate + CDP-1,2-didodecanoylglycerol <=> CMP + Phosphatidylglycerophosphate didodecanoyl in the cytosol_0. Phosphatidylglycerol synthase (n-C12:0) (EC 2.7.8.5), encoded by Aeromonas_bestiarum_S24_bc24__testmultiplegenomes.RAST.CDS.2230.
- H2O + Phosphatidylglycerophosphate didodecanoyl => Phosphate + H+ + Phosphatidylglycerol didodecanoyl in the cytosol_0. phosphatidylglycerol phosphate phosphatase (n-C14:0) (EC 3.1.3.27), encoded by Aeromonas_bestiarum_S24_bc24__testmultiplegenomes.RAST.CDS.1677 or Aeromonas_bestiarum_S24_bc24__testmultiplegenomes.RAST.CDS.2382.
- Glycerol-3-phosphate + CDP-1,2-dihexadec-9-enoylglycerol <=> CMP + Phosphatidylglycerophosphate dihexadec-9-enoyl in the cytosol_0. Phosphatidylglycerol synthase (n-C16:1) (EC 2.7.8.5), encoded by Aeromonas_bestiarum_S24_bc24__testmultiplegenomes.RAST.CDS.2230.
- H2O + Phosphatidylglycerophosphate dihexadec-9-enoyl => Phosphate + H+ + Phosphatidylglycerol dihexadec-9-enoyl in the cytosol_0. phosphatidylglycerol phosphate phosphatase (n-C16:1) (EC 3.1.3.27), encoded by Aeromonas_bestiarum_S24_bc24__testmultiplegenomes.RAST.CDS.1677 or Aeromonas_bestiarum_S24_bc24__testmultiplegenomes.RAST.CDS.2382.
- H2O + 1-Acyl-sn-glycero-3-phosphoglycerol hexadec-9-enoyl <=> H+ + Glycerophosphoglycerol + hexadecenoate in the cytosol_0. Lysophospholipase L1 (2-acylglycerophosphoglycerol, n-C16:1) (periplasm) (EC 3.1.1.5), encoded by Aeromonas_bestiarum_S24_bc24__testmultiplegenomes.RAST.CDS.2330 or Aeromonas_bestiarum_S24_bc24__testmultiplegenomes.RAST.CDS.587.
- H2O + Glycerophosphoglycerol => H+ + Glycerol-3-phosphate + Glycerol in the cytosol_0. Glycerophosphodiester phosphodiesterase (Glycerophosphoglycerol) (EC 3.1.4.46), encoded by Aeromonas_bestiarum_S24_bc24__testmultiplegenomes.RAST.CDS.1787.
- H2O + 2-Acyl-sn-glycero-3-phosphoglycerol dodecanoyl <=> H+ + ddca + Glycerophosphoglycerol in the cytosol_0. Lysophospholipase L2 (2-acylglycerophosphoglycerol, n-C12:0) (EC 3.1.1.5), encoded by Aeromonas_bestiarum_S24_bc24__testmultiplegenomes.RAST.CDS.2330 or Aeromonas_bestiarum_S24_bc24__testmultiplegenomes.RAST.CDS.587.
- H2O + 1-Acyl-sn-glycero-3-phosphoethanolamine dodecanoyl <=> H+ + Glycerophosphoethanolamine + ddca in the cytosol_0. Lysophospholipase L1 (2-acylglycerophosphoethanolamine, n-C12:0) (periplasm) (EC 3.1.1.5), encoded by Aeromonas_bestiarum_S24_bc24__testmultiplegenomes.RAST.CDS.2330 or Aeromonas_bestiarum_S24_bc24__testmultiplegenomes.RAST.CDS.587.
- H2O + 2-Acyl-sn-glycero-3-phosphoethanolamine octadec-11-enoyl <=> H+ + Glycerophosphoethanolamine + octadecenoate in the cytosol_0. Lysophospholipase L2 (2-acylglycerophosphoethanolamine, n-C18:1) (EC 3.1.1.5), encoded by Aeromonas_bestiarum_S24_bc24__testmultiplegenomes.RAST.CDS.2330 or Aeromonas_bestiarum_S24_bc24__testmultiplegenomes.RAST.CDS.587.
- H2O + 2-Acyl-sn-glycero-3-phosphoethanolamine (n-C18:0) <=> H+ + Glycerophosphoethanolamine + ocdca in the cytosol_0. Lysophospholipase L2 (2-acylglycerophosphoethanolamine, n-C18:0) (EC 3.1.1.5), encoded by Aeromonas_bestiarum_S24_bc24__testmultiplegenomes.RAST.CDS.2330 or Aeromonas_bestiarum_S24_bc24__testmultiplegenomes.RAST.CDS.587.
- H2O + 1-Acyl-sn-glycero-3-phosphoethanolamine tetradecanoyl <=> H+ + Glycerophosphoethanolamine + Myristic acid in the cytosol_0. Lysophospholipase L1 (2-acylglycerophosphoethanolamine, n-C14:0) (periplasm) (EC 3.1.1.5), encoded by Aeromonas_bestiarum_S24_bc24__testmultiplegenomes.RAST.CDS.2330 or Aeromonas_bestiarum_S24_bc24__testmultiplegenomes.RAST.CDS.587.
- H2O + 1-Acyl-sn-glycero-3-phosphoethanolamine hexadecanoyl <=> H+ + Palmitate + Glycerophosphoethanolamine in the cytosol_0. Lysophospholipase L1 (2-acylglycerophosphoethanolamine, n-C16:0) (periplasm) (EC 3.1.1.5), encoded by Aeromonas_bestiarum_S24_bc24__testmultiplegenomes.RAST.CDS.2330 or Aeromonas_bestiarum_S24_bc24__testmultiplegenomes.RAST.CDS.587.
- H2O + 1-Acyl-sn-glycero-3-phosphoglycerol hexadecanoyl <=> H+ + Palmitate + Glycerophosphoglycerol in the cytosol_0. Lysophospholipase L1 (2-acylglycerophosphoglycerol, n-C16:0) (periplasm) (EC 3.1.1.5), encoded by Aeromonas_bestiarum_S24_bc24__testmultiplegenomes.RAST.CDS.2330 or Aeromonas_bestiarum_S24_bc24__testmultiplegenomes.RAST.CDS.587.
- H2O + 1-Acyl-sn-glycero-3-phosphoglycerol octadecanoyl <=> H+ + ocdca + Glycerophosphoglycerol in the cytosol_0. Lysophospholipase L1 (2-acylglycerophosphoglycerol, n-C18:0) (periplasm) (EC 3.1.1.5), encoded by Aeromonas_bestiarum_S24_bc24__testmultiplegenomes.RAST.CDS.2330 or Aeromonas_bestiarum_S24_bc24__testmultiplegenomes.RAST.CDS.587.
- H2O + 2-Acyl-sn-glycero-3-phosphoglycerol octadecanoyl <=> H+ + ocdca + Glycerophosphoglycerol in the cytosol_0. Lysophospholipase L2 (2-acylglycerophosphoglycerol, n-C18:0) (EC 3.1.1.5), encoded by Aeromonas_bestiarum_S24_bc24__testmultiplegenomes.RAST.CDS.2330 or Aeromonas_bestiarum_S24_bc24__testmultiplegenomes.RAST.CDS.587.
- ocdca + 2-octadecanoyl-sn-glycerol 3-phosphate + H+ => H2O + 1,2-dioctadecanoyl-sn-glycerol 3-phosphate in the cytosol_0. Phospholipase A1 (phosphatidate, n-C18:0) (periplasm) (EC 3.1.1.32), encoded by unknown gene.
- CTP + 1,2-dioctadecanoyl-sn-glycerol 3-phosphate => PPi + H+ + CDP-1,2-dioctadecanoylglycerol in the cytosol_0. CDP-diacylglycerol synthetase (n-C18:0) (EC 2.7.7.41), encoded by Aeromonas_bestiarum_S24_bc24__testmultiplegenomes.RAST.CDS.3961.
- H2O + 1-Acyl-sn-glycero-3-phosphoglycerol tetradec-7-enoyl <=> H+ + Glycerophosphoglycerol + tetradecenoate in the cytosol_0. Lysophospholipase L1 (2-acylglycerophosphoglycerol, n-C14:1) (periplasm) (EC 3.1.1.5), encoded by Aeromonas_bestiarum_S24_bc24__testmultiplegenomes.RAST.CDS.2330 or Aeromonas_bestiarum_S24_bc24__testmultiplegenomes.RAST.CDS.587.
- H2O + 2-Acyl-sn-glycero-3-phosphoglycerol tetradecanoyl <=> H+ + Glycerophosphoglycerol + Myristic acid in the cytosol_0. Lysophospholipase L2 (2-acylglycerophosphoglycerol, n-C14:0) (EC 3.1.1.5), encoded by Aeromonas_bestiarum_S24_bc24__testmultiplegenomes.RAST.CDS.2330 or Aeromonas_bestiarum_S24_bc24__testmultiplegenomes.RAST.CDS.587.
- H2O + 2-Acyl-sn-glycero-3-phosphoglycerol octadec-11-enoyl <=> H+ + Glycerophosphoglycerol + octadecenoate in the cytosol_0. Lysophospholipase L2 (2-acylglycerophosphoglycerol, n-C18:1) (EC 3.1.1.5), encoded by Aeromonas_bestiarum_S24_bc24__testmultiplegenomes.RAST.CDS.2330 or Aeromonas_bestiarum_S24_bc24__testmultiplegenomes.RAST.CDS.587.
- H2O + 1-Acyl-sn-glycero-3-phosphoglycerol dodecanoyl <=> H+ + ddca + Glycerophosphoglycerol in the cytosol_0. Lysophospholipase L1 (2-acylglycerophosphoglycerol, n-C12:0) (periplasm) (EC 3.1.1.5), encoded by Aeromonas_bestiarum_S24_bc24__testmultiplegenomes.RAST.CDS.2330 or Aeromonas_bestiarum_S24_bc24__testmultiplegenomes.RAST.CDS.587.
- H2O + 1-Acyl-sn-glycero-3-phosphoglycerol tetradecanoyl <=> H+ + Glycerophosphoglycerol + Myristic acid in the cytosol_0. Lysophospholipase L1 (2-acylglycerophosphoglycerol, n-C14:0) (periplasm) (EC 3.1.1.5), encoded by Aeromonas_bestiarum_S24_bc24__testmultiplegenomes.RAST.CDS.2330 or Aeromonas_bestiarum_S24_bc24__testmultiplegenomes.RAST.CDS.587.
- H2O + 1-Acyl-sn-glycero-3-phosphoglycerol octadec-11-enoyl <=> H+ + Glycerophosphoglycerol + octadecenoate in the cytosol_0. Lysophospholipase L1 (2-acylglycerophosphoglycerol, n-C18:1) (periplasm) (EC 3.1.1.5), encoded by Aeromonas_bestiarum_S24_bc24__testmultiplegenomes.RAST.CDS.2330 or Aeromonas_bestiarum_S24_bc24__testmultiplegenomes.RAST.CDS.587.
- H2O + 2-Acyl-sn-glycero-3-phosphoglycerol hexadec-9-enoyl <=> H+ + Glycerophosphoglycerol + hexadecenoate in the cytosol_0. Lysophospholipase L2 (2-acylglycerophosphoglycerol, n-C16:1) (EC 3.1.1.5), encoded by Aeromonas_bestiarum_S24_bc24__testmultiplegenomes.RAST.CDS.2330 or Aeromonas_bestiarum_S24_bc24__testmultiplegenomes.RAST.CDS.587.
- ATP + CoA + hexadecenoate => PPi + AMP + Hexadecenoyl-CoA in the cytosol_0. fatty-acid--CoA ligase (hexadecenoate), peroxisomal, encoded by Aeromonas_bestiarum_S24_bc24__testmultiplegenomes.RAST.CDS.1775 or Aeromonas_bestiarum_S24_bc24__testmultiplegenomes.RAST.CDS.2592 or Aeromonas_bestiarum_S24_bc24__testmultiplegenomes.RAST.CDS.4469 or Aeromonas_bestiarum_S24_bc24__testmultiplegenomes.RAST.CDS.4250 or Aeromonas_bestiarum_S24_bc24__testmultiplegenomes.RAST.CDS.2930.
- H2O + 2-Acyl-sn-glycero-3-phosphoethanolamine hexadec-9-enoyl <=> H+ + Glycerophosphoethanolamine + hexadecenoate in the cytosol_0. Lysophospholipase L2 (2-acylglycerophosphoethanolamine, n-C16:1) (EC 3.1.1.5), encoded by Aeromonas_bestiarum_S24_bc24__testmultiplegenomes.RAST.CDS.2330 or Aeromonas_bestiarum_S24_bc24__testmultiplegenomes.RAST.CDS.587.
- H2O + 1-Acyl-sn-glycero-3-phosphoethanolamine tetradec-7-enoyl <=> H+ + Glycerophosphoethanolamine + tetradecenoate in the cytosol_0. Lysophospholipase L1 (2-acylglycerophosphoethanolamine, n-C14:1) (periplasm) (EC 3.1.1.5), encoded by Aeromonas_bestiarum_S24_bc24__testmultiplegenomes.RAST.CDS.2330 or Aeromonas_bestiarum_S24_bc24__testmultiplegenomes.RAST.CDS.587.
- ATP + CoA + octadecenoate => PPi + AMP + Octadecenoyl-CoA in the cytosol_0. fatty-acid--CoA ligase (octadecenoate), encoded by Aeromonas_bestiarum_S24_bc24__testmultiplegenomes.RAST.CDS.2592 or Aeromonas_bestiarum_S24_bc24__testmultiplegenomes.RAST.CDS.4469 or Aeromonas_bestiarum_S24_bc24__testmultiplegenomes.RAST.CDS.1775 or Aeromonas_bestiarum_S24_bc24__testmultiplegenomes.RAST.CDS.2930 or Aeromonas_bestiarum_S24_bc24__testmultiplegenomes.RAST.CDS.4250.
- => DNA replication in the cytosol_0. DNA replication, encoded by Aeromonas_bestiarum_S24_bc24__testmultiplegenomes.RAST.CDS.3499 or (Aeromonas_bestiarum_S24_bc24__testmultiplegenomes.RAST.CDS.2875 and (Aeromonas_bestiarum_S24_bc24__testmultiplegenomes.RAST.CDS.782 or Aeromonas_bestiarum_S24_bc24__testmultiplegenomes.RAST.CDS.781) and Aeromonas_bestiarum_S24_bc24__testmultiplegenomes.RAST.CDS.1744 and (Aeromonas_bestiarum_S24_bc24__testmultiplegenomes.RAST.CDS.1889 or Aeromonas_bestiarum_S24_bc24__testmultiplegenomes.RAST.CDS.1888) and Aeromonas_bestiarum_S24_bc24__testmultiplegenomes.RAST.CDS.2923 and Aeromonas_bestiarum_S24_bc24__testmultiplegenomes.RAST.CDS.987 and Aeromonas_bestiarum_S24_bc24__testmultiplegenomes.RAST.CDS.611 and Aeromonas_bestiarum_S24_bc24__testmultiplegenomes.RAST.CDS.613 and Aeromonas_bestiarum_S24_bc24__testmultiplegenomes.RAST.CDS.3915 and Aeromonas_bestiarum_S24_bc24__testmultiplegenomes.RAST.CDS.614 and Aeromonas_bestiarum_S24_bc24__testmultiplegenomes.RAST.CDS.2798 and Aeromonas_bestiarum_S24_bc24__testmultiplegenomes.RAST.CDS.3949 and Aeromonas_bestiarum_S24_bc24__testmultiplegenomes.RAST.CDS.2080 and Aeromonas_bestiarum_S24_bc24__testmultiplegenomes.RAST.CDS.2079) or Aeromonas_bestiarum_S24_bc24__testmultiplegenomes.RAST.CDS.3026 or Aeromonas_bestiarum_S24_bc24__testmultiplegenomes.RAST.CDS.1274 or Aeromonas_bestiarum_S24_bc24__testmultiplegenomes.RAST.CDS.4352.
- H2O + ATP + GTP + Sulfate => Phosphate + PPi + GDP + H+ + APS in the cytosol_0. Sulfate adenyltransferase, encoded by Aeromonas_bestiarum_S24_bc24__testmultiplegenomes.RAST.CDS.1400 and Aeromonas_bestiarum_S24_bc24__testmultiplegenomes.RAST.CDS.1401.
- NADP + L-Allothreonine <=> NADPH + H+ + L-2-Amino-acetoacetate in the cytosol_0. L-allo-threonine dehydrogenase, encoded by Aeromonas_bestiarum_S24_bc24__testmultiplegenomes.RAST.CDS.197.
- Succinylbenzoyl-CoA => CoA + 1-4-Dihydroxy-2-naphthoate in the cytosol_0. O-Succinylbenzoyl-CoA 1,4-dihydroxy-2-naphthoate-lyase (EC 4.1.3.36), encoded by Aeromonas_bestiarum_S24_bc24__testmultiplegenomes.RAST.CDS.169.
- 12-methyl-3-hydroxy-tetra-decanoyl-ACP <=> H2O + 12-methyl-trans-tetra-dec-2-enoyl-ACP in the cytosol_0. 12-methyl-3-hydroxy-tetra-decanoyl-ACP hydro-lyase (EC 4.2.1.0), encoded by Aeromonas_bestiarum_S24_bc24__testmultiplegenomes.RAST.CDS.2848.
- H2O + LACT <=> D-Glucose + Galactose in the cytosol_0. Lactose galactohydrolase (EC 3.2.1.108, 3.2.1.23), encoded by Aeromonas_bestiarum_S24_bc24__testmultiplegenomes.RAST.CDS.845.
- H2O + Maltopentaose <=> D-Glucose + Maltotetraose in the cytosol_0. Maltodextrin glucosidase (maltopentaose), encoded by Aeromonas_bestiarum_S24_bc24__testmultiplegenomes.RAST.CDS.793.
- H2O + Maltohexaose <=> D-Glucose + Maltopentaose in the cytosol_0. Maltodextrin glucosidase (maltohexaose), encoded by Aeromonas_bestiarum_S24_bc24__testmultiplegenomes.RAST.CDS.793.
- Maltose + Maltohexaose <=> D-Glucose + Maltoheptaose in the cytosol_0. Amylomaltase (maltohexaose) (EC 2.4.1.25), encoded by Aeromonas_bestiarum_S24_bc24__testmultiplegenomes.RAST.CDS.1351.
- Phosphate + Maltopentaose <=> Glucose-1-phosphate + Maltotetraose in the cytosol_0. Maltodextrin phosphorylase (maltopentaose), encoded by Aeromonas_bestiarum_S24_bc24__testmultiplegenomes.RAST.CDS.2705.
- Phosphate + Maltohexaose <=> Glucose-1-phosphate + Maltopentaose in the cytosol_0. Maltodextrin phosphorylase (maltohexaose), encoded by Aeromonas_bestiarum_S24_bc24__testmultiplegenomes.RAST.CDS.2705.
- H2O + Bis(5'-adenosyl) pentaphosphate <=> ATP + ADP in the cytosol_0. P1 P5 bis5 adenosylpentaphosphate nucleotidohydrolase ATP forming (EC 3.6.1.61), encoded by Aeromonas_bestiarum_S24_bc24__testmultiplegenomes.RAST.CDS.4244.
- 8-methyl-3-hydroxy-decanoyl-ACP <=> H2O + 8-methyl-trans-dec-2-enoyl-ACP in the cytosol_0. 8-methyl-3-hydroxy-decanoyl-ACP hydro-lyase (EC 4.2.1.0), encoded by Aeromonas_bestiarum_S24_bc24__testmultiplegenomes.RAST.CDS.2848.
- S-Adenosyl-L-methionine + Tetrahydropteroyltri-L-glutamate => S-Adenosyl-homocysteine + H+ + 5-Methyltetrahydropteroyltri-L-glutamate in the cytosol_0. Methyltransferase (EC 2.1.1.-), encoded by Aeromonas_bestiarum_S24_bc24__testmultiplegenomes.RAST.CDS.2652.
- ATP + 1,2-Diacyl-sn-glycerol ditetradec-7-enoyl => ADP + 1,2-ditetradec-7-enoyl-sn-glycerol 3-phosphate in the cytosol_0. diacylglycerol kinase (n-C14:1) (EC 2.7.1.107), encoded by Aeromonas_bestiarum_S24_bc24__testmultiplegenomes.RAST.CDS.2323.
- CTP + 1,2-ditetradec-7-enoyl-sn-glycerol 3-phosphate => PPi + H+ + CDP-1,2-ditetradec-7-enoylglycerol in the cytosol_0. CDP-diacylglycerol synthetase (n-C14:1) (EC 2.7.7.41), encoded by Aeromonas_bestiarum_S24_bc24__testmultiplegenomes.RAST.CDS.3961.
- ATP + 1,2-Dianteisoheptadecanoyl-sn-glycerol <=> ADP + 1,2-dianteisoheptadecanoyl-sn-glycerol 3-phosphate in the cytosol_0. anteisoheptadecanoyl-Diacylglycerol kinase (EC 2.7.1.107), encoded by Aeromonas_bestiarum_S24_bc24__testmultiplegenomes.RAST.CDS.2323.
- CTP + 1,2-dianteisoheptadecanoyl-sn-glycerol 3-phosphate => PPi + H+ + CDP-1,2-dianteisoheptadecanoylglycerol in the cytosol_0. anteisoheptadecanoyl-phosphatidate cytidylyltransferase (EC 2.7.7.41), encoded by Aeromonas_bestiarum_S24_bc24__testmultiplegenomes.RAST.CDS.3961.
- 5-methyl-3-hydroxy-hexanoyl-ACP <=> H2O + 5-methyl-trans-hex-2-enoyl-ACP in the cytosol_0. 5-methyl-3-hydroxy-hexanoyl-ACP hydro-lyase (EC 4.2.1.0), encoded by Aeromonas_bestiarum_S24_bc24__testmultiplegenomes.RAST.CDS.3953 or Aeromonas_bestiarum_S24_bc24__testmultiplegenomes.RAST.CDS.2848.
- FADH2 + Tiglyl-CoA => FAD + H+ + 2-Methylbutyryl-CoA in the cytosol_0. Branched chain acyl CoA dehydrogenase (EC 1.3.99.12), encoded by Aeromonas_bestiarum_S24_bc24__testmultiplegenomes.RAST.CDS.3064.
- H2O + D-O-Phosphoserine => Phosphate + D-Serine in the cytosol_0. D-O-Phosphoserine phosphohydrolase (EC 3.1.3.3), encoded by Aeromonas_bestiarum_S24_bc24__testmultiplegenomes.RAST.CDS.279.
- 7-methyl-3-hydroxy-octanoyl-ACP <=> H2O + 7-methyl-trans-oct-2-enoyl-ACP in the cytosol_0. 7-methyl-3-hydroxy-octanoyl-ACP hydro-lyase (EC 4.2.1.0), encoded by Aeromonas_bestiarum_S24_bc24__testmultiplegenomes.RAST.CDS.3953 or Aeromonas_bestiarum_S24_bc24__testmultiplegenomes.RAST.CDS.2848.
- Acetyl-CoA + Spermidine => CoA + H+ + N8-Acetylspermidine in the cytosol_0. Spermidine acetyltransferase (N8) (EC 2.3.1.57), encoded by Aeromonas_bestiarum_S24_bc24__testmultiplegenomes.RAST.CDS.2344.
- H2O + ATP + Selenomethionine => Phosphate + PPi + H+ + Se-Adenosylselenomethionine in the cytosol_0. ATP L selenomethione S adenosyltransferase (EC 2.5.1.6), encoded by Aeromonas_bestiarum_S24_bc24__testmultiplegenomes.RAST.CDS.1866.
- NAD + TTP => NADP + H+ + dTDP in the cytosol_0. NAD kinase (dTTP) (EC 2.7.1.23), encoded by Aeromonas_bestiarum_S24_bc24__testmultiplegenomes.RAST.CDS.2012.
- H2O + gly-pro-L => Glycine + L-Proline in the cytosol_0. methionyl aminopeptidase, encoded by Aeromonas_bestiarum_S24_bc24__testmultiplegenomes.RAST.CDS.3968 or Aeromonas_bestiarum_S24_bc24__testmultiplegenomes.RAST.CDS.3372 or Aeromonas_bestiarum_S24_bc24__testmultiplegenomes.RAST.CDS.2838 or Aeromonas_bestiarum_S24_bc24__testmultiplegenomes.RAST.CDS.1275 or Aeromonas_bestiarum_S24_bc24__testmultiplegenomes.RAST.CDS.3372 or (Aeromonas_bestiarum_S24_bc24__testmultiplegenomes.RAST.CDS.3285 or Aeromonas_bestiarum_S24_bc24__testmultiplegenomes.RAST.CDS.3286).
- L-Proline + Ubiquinone-8 => H+ + 1-Pyrroline-5-carboxylate + Ubiquinol-8 in the cytosol_0. proline oxidase (EC 1.5.1.2), encoded by Aeromonas_bestiarum_S24_bc24__testmultiplegenomes.RAST.CDS.4411.
- ATP + CoA + fa4 => PPi + AMP + fa4coa in the cytosol_0. FACOAL150(anteiso) (EC 6.2.1.3), encoded by Aeromonas_bestiarum_S24_bc24__testmultiplegenomes.RAST.CDS.2592 or Aeromonas_bestiarum_S24_bc24__testmultiplegenomes.RAST.CDS.4469 or Aeromonas_bestiarum_S24_bc24__testmultiplegenomes.RAST.CDS.1775 or Aeromonas_bestiarum_S24_bc24__testmultiplegenomes.RAST.CDS.2930 or Aeromonas_bestiarum_S24_bc24__testmultiplegenomes.RAST.CDS.4250.
- (R)-3-Hydroxyacyl-[acyl-carrier protein] <=> H2O + But-2-enoyl-[acyl-carrier protein] in the cytosol_0. 3-hydroxyacyl-[acyl-carrier-protein] dehydratase (n-C4:0) (EC 4.2.1.58), encoded by Aeromonas_bestiarum_S24_bc24__testmultiplegenomes.RAST.CDS.2848.
- ATP + 1,2-Diisopentadecanoyl-sn-glycerol <=> ADP + 1,2-diisopentadecanoyl-sn-glycerol 3-phosphate in the cytosol_0. isopentadecanoyl-Diacylglycerol kinase (EC 2.7.1.107), encoded by Aeromonas_bestiarum_S24_bc24__testmultiplegenomes.RAST.CDS.2323.
- CTP + 1,2-diisopentadecanoyl-sn-glycerol 3-phosphate => PPi + H+ + CDP-1,2-diisopentadecanoylglycerol in the cytosol_0. isopentadecanoyl-phosphatidate cytidylyltransferase (EC 2.7.7.41), encoded by Aeromonas_bestiarum_S24_bc24__testmultiplegenomes.RAST.CDS.3961.
- ATP + 1,2-Diacyl-sn-glycerol dihexadecanoyl => ADP + 1,2-dihexadecanoyl-sn-glycerol 3-phosphate in the cytosol_0. diacylglycerol kinase (n-C16:0) (EC 2.7.1.107), encoded by Aeromonas_bestiarum_S24_bc24__testmultiplegenomes.RAST.CDS.2323.